DNA damage response > homologous recombination repair (HR) > exonuclease (EXO1)
Anthoceros agrestis, MapMan bin assignment (PLAZA 5.0)

Identifier: 14.3.4
Parent bin: DNA damage response > homologous recombination repair (HR)

Genes assigned to this bin (2):
- AagrBONN_evm.TU.Sc2ySwM_228.4382
- AagrBONN_evm.TU.Sc2ySwM_362.488
